AGORA2 Providencia rustigianii DSM 4541: Respiration
Organism: Providencia rustigianii DSM 4541
28 reactions and 30 genes.
Reactions are grouped by the subsystem they have in other AGORA2 strains.

1. ATP synthase (four protons for one ATP), periplasmatic
   ADP [cytoplasm] + 4 H+ [periplasm] + phosphate [cytoplasm] => ATP [cytoplasm] + H2O [cytoplasm] + 3 H+ [cytoplasm]

2. cytochrome oxidase bd (ubiquinol-8: 2 protons), periplasmatic
   2 H+ [cytoplasm] + 0.5 O2 [cytoplasm] + Ubiquinol-8 [cytoplasm] => H2O [cytoplasm] + 2 H+ [periplasm] + Ubiquinone-8 [cytoplasm]

3. formate dehydrogenase (quinone-8: 2 protons), periplasmatic
   Formate [cytoplasm] + 3 H+ [cytoplasm] + Ubiquinone-8 [cytoplasm] => CO2 [cytoplasm] + 2 H+ [periplasm] + Ubiquinol-8 [cytoplasm]

4. ferredoxin oxidoreductase, EC 1.18.1.2
   Reduced ferredoxin + NADP+ <=> Oxidized ferredoxin + H+ + NADPH  (cytoplasm)
   Genes: 500637.6.peg.498 and 500637.6.peg.7171
   MetaNetX MNXR2293

5. hydrogenase (ubiquinone-8: 2 protons), periplasmatic
   Hydrogen [cytoplasm] + 2 H+ [cytoplasm] + Ubiquinone-8 [cytoplasm] => 2 H+ [periplasm] + Ubiquinol-8 [cytoplasm]

6. NADH dehydrogenase (ubiquinone-8 ), EC 1.6.5.3
   H+ + NADH + Ubiquinone-8 => NAD+ + Ubiquinol-8  (cytoplasm)
   Genes: 500637.6.peg.1832 or 500637.6.peg.5716
   MetaNetX MNXR83430

7. NADH dehydrogenase (ubiquinone-8 & 3.5 protons), periplasmatic
   4.5 H+ [cytoplasm] + NADH [cytoplasm] + Ubiquinone-8 [cytoplasm] => 3.5 H+ [periplasm] + NAD+ [cytoplasm] + Ubiquinol-8 [cytoplasm]

8. Respiratory nitrate reductase, periplasmic (Ubiquinol), periplasmatic
   Nitrate [periplasm] + Ubiquinol-8 [cytoplasm] => H2O [periplasm] + Nitrite [periplasm] + Ubiquinone-8 [cytoplasm]

9. Ammonia-forming cytochrome c nitrite reductase, periplasmic (Menaquinol), periplasmatic
   2 H+ [periplasm] + 3 Menaquinol 8 [cytoplasm] + Nitrite [periplasm] => 2 H2O [periplasm] + 3 Menaquinone 8 [cytoplasm] + Ammonium [periplasm]

10. Hydrogenase (menaquinone8: 2 protons), periplasmatic
   Hydrogen [cytoplasm] + 2 H+ [cytoplasm] + Menaquinone 8 [cytoplasm] => 2 H+ [periplasm] + Menaquinol 8 [cytoplasm]

11. Cytochrome oxidase, proton pump (Menaquinol), periplasmatic
   4 H+ [cytoplasm] + Menaquinol 8 [cytoplasm] + 0.5 O2 [cytoplasm] => H2O [cytoplasm] + 4 H+ [periplasm] + Menaquinone 8 [cytoplasm]

12. NADH dehydrogenase (menaquinone-8 & 0 protons), EC 1.6.5.3
   H+ + Menaquinone 8 + NADH => Menaquinol 8 + NAD+  (cytoplasm)
   Genes: 500637.6.peg.1832 or 500637.6.peg.5716
   MetaNetX MNXR83428

13. cytochrome oxidase bd (menaquinol-8: 2 protons), periplasmatic
   2 H+ [cytoplasm] + Menaquinol 8 [cytoplasm] + 0.5 O2 [cytoplasm] => H2O [cytoplasm] + 2 H+ [periplasm] + Menaquinone 8 [cytoplasm]

14. Dimethyl sulfoxide reductase (Menaquinol 8), EC 1.8.5.3
   Dimethyl sulfoxide + Menaquinol 8 => Dimethyl sulfide + H2O + Menaquinone 8  (cytoplasm)
   Genes: (500637.6.peg.1182 and 500637.6.peg.1183 and 500637.6.peg.1184) or (500637.6.peg.1735 and 500637.6.peg.1736 and 500637.6.peg.1737 and 500637.6.peg.1738) or (500637.6.peg.1805 and 500637.6.peg.1806 and 500637.6.peg.1807) or (500637.6.peg.5175 and 500637.6.peg.5176 and 500637.6.peg.5177) or (500637.6.peg.5741 and 500637.6.peg.5742 and 500637.6.peg.5743) or (500637.6.peg.5796 and 500637.6.peg.5797 and 500637.6.peg.5798 and 500637.6.peg.5799)
   MetaNetX MNXR26703

15. Dimethyl sulfoxide reductase (Menaquinol), periplasmatic
   Dimethyl sulfoxide [periplasm] + Menaquinol 8 [cytoplasm] => Dimethyl sulfide [periplasm] + H2O [periplasm] + Menaquinone 8 [cytoplasm]

16. Respiratory nitrate reductase, periplasmic (Menaquinol), periplasmatic
   Menaquinol 8 [cytoplasm] + Nitrate [periplasm] => H2O [periplasm] + Menaquinone 8 [cytoplasm] + Nitrite [periplasm]

17. Ammonia-forming cytochrome c nitrite reductase, periplasmic (Ubiquinol), periplasmatic
   2 H+ [periplasm] + Nitrite [periplasm] + 3 Ubiquinol-8 [cytoplasm] => 2 H2O [periplasm] + Ammonium [periplasm] + 3 Ubiquinone-8 [cytoplasm]

18. Trimethylamine N-oxide reductase (menaquinol 8), EC 1.6.6.9
   H+ + Menaquinol 8 + Trimethylamine N-oxide => H2O + Menaquinone 8 + trimethylamine  (cytoplasm)
   Genes: (500637.6.peg.1182 and 500637.6.peg.1183 and 500637.6.peg.1184) or (500637.6.peg.1735 and 500637.6.peg.1736 and 500637.6.peg.1737 and 500637.6.peg.1738) or (500637.6.peg.1805 and 500637.6.peg.1806 and 500637.6.peg.1807) or (500637.6.peg.5175 and 500637.6.peg.5176 and 500637.6.peg.5177) or (500637.6.peg.5741 and 500637.6.peg.5742 and 500637.6.peg.5743) or (500637.6.peg.5796 and 500637.6.peg.5797 and 500637.6.peg.5798 and 500637.6.peg.5799)
   MetaNetX MNXR26708

19. Trimethylamine N-oxide reductase menaquinol 8 (extracellular) irreversible, periplasmatic
   H+ [periplasm] + Menaquinol 8 [cytoplasm] + Trimethylamine N-oxide [periplasm] => H2O [periplasm] + Menaquinone 8 [cytoplasm] + trimethylamine [periplasm]

20. Trimethylamine N-oxide reductase demethylmenaquinol 8 (extracellular), periplasmatic
   2-Demethylmenaquinol 8 [cytoplasm] + H+ [periplasm] + Trimethylamine N-oxide [periplasm] <=> 2-Demethylmenaquinone 8 [cytoplasm] + H2O [periplasm] + trimethylamine [periplasm]

21. Hydrogenase (Demethylmenaquinone-8: 2 protons), EC 1.12.99.6
   2-Demethylmenaquinone 8 + Hydrogen => 2-Demethylmenaquinol 8  (cytoplasm)
   Genes: (500637.6.peg.5381 and 500637.6.peg.5384) or (500637.6.peg.968 and 500637.6.peg.971)
   MetaNetX MNXR69268

22. Dimethyl sulfoxide reductase (Demethylmenaquinol 8), EC 1.8.5.3
   2-Demethylmenaquinol 8 + Dimethyl sulfoxide => 2-Demethylmenaquinone 8 + Dimethyl sulfide + H2O  (cytoplasm)
   Genes: (500637.6.peg.1182 and 500637.6.peg.1183 and 500637.6.peg.1184) or (500637.6.peg.1735 and 500637.6.peg.1736 and 500637.6.peg.1737 and 500637.6.peg.1738) or (500637.6.peg.1805 and 500637.6.peg.1806 and 500637.6.peg.1807) or (500637.6.peg.5175 and 500637.6.peg.5176 and 500637.6.peg.5177) or (500637.6.peg.5741 and 500637.6.peg.5742 and 500637.6.peg.5743) or (500637.6.peg.5796 and 500637.6.peg.5797 and 500637.6.peg.5798 and 500637.6.peg.5799)
   MetaNetX MNXR26772

23. NADH dehydrogenase (demethylmenaquinone-8 & 0 protons), EC 1.6.5.3
   2-Demethylmenaquinone 8 + H+ + NADH => 2-Demethylmenaquinol 8 + NAD+  (cytoplasm)
   Genes: 500637.6.peg.1832 or 500637.6.peg.5716
   MetaNetX MNXR26765

24. Dimethyl sulfoxide reductase (2-demethylmenaquinone), periplasmatic
   2-Demethylmenaquinol 8 [cytoplasm] + Dimethyl sulfoxide [periplasm] => 2-Demethylmenaquinone 8 [cytoplasm] + Dimethyl sulfide [periplasm] + H2O [periplasm]

25. Trimethylamine N-oxide reductase (demethylmenaquinol 8), EC 1.6.6.9
   2-Demethylmenaquinol 8 + H+ + Trimethylamine N-oxide => 2-Demethylmenaquinone 8 + H2O + trimethylamine  (cytoplasm)
   Genes: (500637.6.peg.1182 and 500637.6.peg.1183 and 500637.6.peg.1184) or (500637.6.peg.1735 and 500637.6.peg.1736 and 500637.6.peg.1737 and 500637.6.peg.1738) or (500637.6.peg.1805 and 500637.6.peg.1806 and 500637.6.peg.1807) or (500637.6.peg.5175 and 500637.6.peg.5176 and 500637.6.peg.5177) or (500637.6.peg.5741 and 500637.6.peg.5742 and 500637.6.peg.5743) or (500637.6.peg.5796 and 500637.6.peg.5797 and 500637.6.peg.5798 and 500637.6.peg.5799)
   MetaNetX MNXR26771

26. Tetrathionate reductase (2-demethylmenaquinone), periplasmatic
   2-Demethylmenaquinol 8 [cytoplasm] + Tetrathionate [periplasm] => 2-Demethylmenaquinone 8 [cytoplasm] + 2 H+ [cytoplasm] + 2 thiosulfate(2-) [periplasm]

27. Tetrathionate reductase (Menaquinol), periplasmatic
   Menaquinol 8 [cytoplasm] + Tetrathionate [periplasm] => 2 H+ [cytoplasm] + Menaquinone 8 [cytoplasm] + 2 thiosulfate(2-) [periplasm]

28. Cytochrome c nitrite reductase, EC 1.7.2.2
   6 Ferricytochrome c + 2 H2O + Ammonium <=> 6 Ferrocytochrome C + 8 H+ + Nitrite  (cytoplasm)
   Genes: 500637.6.peg.2074 or 500637.6.peg.6292
   MetaNetX MNXR93873

Genes: 500637.6.peg.1182, 500637.6.peg.1183, 500637.6.peg.1184, 500637.6.peg.1735, 500637.6.peg.1736, 500637.6.peg.1737, 500637.6.peg.1738, 500637.6.peg.1805, 500637.6.peg.1806, 500637.6.peg.1807, 500637.6.peg.5175, 500637.6.peg.5176, 500637.6.peg.5177, 500637.6.peg.5741, 500637.6.peg.5742, 500637.6.peg.5743, 500637.6.peg.5796, 500637.6.peg.5797, 500637.6.peg.5798, 500637.6.peg.5799, 500637.6.peg.498, 500637.6.peg.7171, 500637.6.peg.5381, 500637.6.peg.5384, 500637.6.peg.968, 500637.6.peg.971, 500637.6.peg.1832, 500637.6.peg.5716, 500637.6.peg.2074, 500637.6.peg.6292